Organism: Triticum dicoccoides
Source: MapMan bin assignment (PLAZA 5.0)

Genes assigned to this bin (5):
LOC119311149, LOC119320152, LOC119362316, TRIDC4AG014320, TRIDC4BG035770

MapMan bin: Protein biosynthesis > organelle machinery > mitochondrial ribosome > large ribosomal subunit proteome > component mtRPL10 or psRPL10
Identifier: 17.7.1.1.10
Parent bin: Protein biosynthesis > organelle machinery > mitochondrial ribosome > large ribosomal subunit proteome
